Glycolysis in Trichococcus pasteurii

Class: Carbohydrate degradation. Proteins placed by automatic annotation (unreviewed entries).

Sub-pathway: D-glyceraldehyde 3-phosphate and glycerone phosphate from D-glucose
Step 2 of 4: glucose-6-phosphate isomerase (EC 5.3.1.9). Genes: pgi (TPAS_3096, A0A1W1IK42)
  alpha-D-glucose 6-phosphate = beta-D-fructose 6-phosphate [RHEA:11816]
Step 3 of 4: 6-phosphofructokinase (EC 2.7.1.11). Genes: pfkA (TPAS_355, A0A1W1ID52)
  beta-D-fructose 6-phosphate + ATP = beta-D-fructose 1,6-bisphosphate + ADP + H(+) [RHEA:16109]
Step 4 of 4: fructose-bisphosphate aldolase (EC 4.1.2.13). Genes: fda (TPAS_1116, A0A1W1IEK6)
  beta-D-fructose 1,6-bisphosphate = D-glyceraldehyde 3-phosphate + dihydroxyacetone phosphate [RHEA:14729]

Sub-pathway: D-glyceraldehyde 3-phosphate from glycerone phosphate
Step 1 of 1: triose-phosphate isomerase (EC 5.3.1.1). Genes: tpiA (TPAS_1450, A0A1W1IFU0)
  D-glyceraldehyde 3-phosphate = dihydroxyacetone phosphate [RHEA:18585]

Sub-pathway: pyruvate from D-glyceraldehyde 3-phosphate
Step 2 of 5: phosphoglycerate kinase (EC 2.7.2.3). Genes: pgk (TPAS_1449, A0A1W1IFH8)
  (2R)-3-phosphoglycerate + ATP = (2R)-3-phospho-glyceroyl phosphate + ADP [RHEA:14801]
Step 3 of 5: phosphoglycerate mutase (2,3-diphosphoglycerate-dependent) (EC 5.4.2.11); phosphoglycerate mutase (2,3-diphosphoglycerate-independent) (EC 5.4.2.12). Genes: gpmA (TPAS_929, A0A1W1IEQ0), gpmI (TPAS_1451, A0A1W1IFJ4)
  (2R)-2-phosphoglycerate = (2R)-3-phosphoglycerate [RHEA:15901]
Step 4 of 5: phosphopyruvate hydratase (EC 4.2.1.11). Genes: eno (TPAS_1452, A0A1W1IG74)
  (2R)-2-phosphoglycerate = phosphoenolpyruvate + H2O [RHEA:10164]
Step 5 of 5: pyruvate kinase (EC 2.7.1.40). Genes: TPAS_354 (A0A1W1ICD0), TPAS_997 (A0A1W1IEH3), TPAS_2782 (A0A1W1IJA1)
  pyruvate + ATP = phosphoenolpyruvate + ADP + H(+) [RHEA:18157]
